XMP biosynthesis via de novo pathway in Paenarthrobacter aurescens TC1

Class: Purine metabolism. Proteins placed by automatic annotation (unreviewed entries).

Sub-pathway: XMP from IMP
Step 1 of 1: IMP dehydrogenase (EC 1.1.1.205). Genes: guaB (AAur_2867, A1R8L4)
  IMP + NAD(+) + H2O = XMP + NADH + H(+) [RHEA:11708]
